A KEGG organism pathway
Organism: Paulownia witches'-broom phytoplasma (Prokaryotes > Bacteria > Mycoplasmatota > Phytoplasma)
Projected from a reference pathway through KEGG orthologs, so not all of it need apply to this organism.

Interactions and regulation (reference wiring, genes placed by orthology):
- Key: -> activation, -| inhibition, => induced expression, =| repressed expression, --- binding, -+- dissociation, ..> indirect effect, -/- lost interaction, ... state change.
- L-Glutamine is linked to the complex of HGD80_00755 [glnP]/HGD80_01350 [glnP]/HGD80_01440 [glnP] + HGD80_00715 [glnH] (relation type not given)
- Spermidine/Putrescine is linked to the complex of HGD80_02055 [potA] + HGD80_02060 [potB] + HGD80_02065 [potC] + HGD80_02070 [potD] (relation type not given)
- L-Arginine/L-Lysine/L-Histidine is linked to HGD80_00720 [artQ]/HGD80_02025 [artQ] (relation type not given)
- Maltose/Maltodextrin is linked to HGD80_03580 [msmX] (relation type not given)
- Galactose oligosaccharide/Cyclomaltodextrin/Maltodextrin is linked to HGD80_03580 [msmX] (relation type not given)
- L-Lysine is linked to the complex of HGD80_01335 [lysY]/HGD80_03730 [lysY] + HGD80_01620 [lysX1]/HGD80_03725 [lysX1] (relation type not given)
- Melibiose/Raffinose/Isomaltotriose is linked to HGD80_03580 [msmX] (relation type not given)
- Mannitol/D-Sorbitol is linked to HGD80_03580 [msmX] (relation type not given)
- D-Methionine is linked to the complex of HGD80_04175 [metN] + HGD80_04185 [metI] + HGD80_04180 [metQ] (relation type not given)
- Sucrose/Maltose/alpha,alpha-Trehalose is linked to HGD80_03580 [msmX] (relation type not given)
- Oligopeptide is linked to HGD80_03240 [oppB] (relation type not given)
- Dipeptide/Heme/5-Aminolevulinate is linked to HGD80_04500 [dppB] (relation type not given)
- Glutathione is linked to HGD80_04495 [gsiD] (relation type not given)
- Cellobiose is linked to HGD80_03580 [msmX] (relation type not given)
- alpha-1,5-L-Arabinobiose/alpha-1,5-L-Arabinotriose/alpha-1,5-L-Arabinotetraose is linked to HGD80_03580 [msmX] (relation type not given)
- Chitobiose is linked to HGD80_03580 [msmX] (relation type not given)
- D-Glucose/D-Mannose is linked to HGD80_03580 [msmX] (relation type not given)
- Zinc cation/Manganese/Fe2+ is linked to the complex of HGD80_03805 [troB] + HGD80_03815 [troD] + HGD80_03810 [troC] + HGD80_03800 [troA] (relation type not given)
- Biotin is linked to the complex of HGD80_03270 [ecfT]/HGD80_04455 [ecfT] + HGD80_04445 [ecfA1] + HGD80_04450 [ecfA2] (relation type not given)

Genes:
- HGD80_02070: ABC transporter substrate-binding protein [K11069]
- HGD80_02065: ABC transporter permease [K11070]
- HGD80_02060: ABC transporter permease [K11071]
- HGD80_02055: ABC transporter ATP-binding protein [K11072; EC 7.6.2.11]
- HGD80_03580: ABC transporter ATP-binding protein [K10112; EC 7.5.2.-]
- HGD80_00715: transporter substrate-binding domain-containing protein [K10036]
- HGD80_00755: ABC transporter permease subunit [K10037]
- HGD80_01350: ABC transporter permease subunit [K10037]
- HGD80_01440: ABC transporter permease subunit [K10037]
- HGD80_00720: transporter substrate-binding domain-containing protein [K17077]
- HGD80_02025: ABC transporter permease subunit [K17077]
- HGD80_01620: transporter substrate-binding domain-containing protein [K17073]
- HGD80_03725: transporter substrate-binding domain-containing protein [K17073]
- HGD80_01335: amino acid ABC transporter ATP-binding protein [K17076]
- HGD80_03730: amino acid ABC transporter ATP-binding protein [K17076]
- HGD80_04180: ABC transporter substrate-binding protein [K02073]
- HGD80_04185: ABC transporter permease subunit [K02072]
- HGD80_04175: ATP-binding cassette domain-containing protein [K02071]
- HGD80_03240: ABC transporter permease [K15581]
- HGD80_04500: ABC transporter permease [K12369]
- HGD80_04495: ABC transporter permease [K13891]
- HGD80_03800: zinc ABC transporter substrate-binding protein [K11707]
- HGD80_03810: metal ABC transporter permease [K11708]
- HGD80_03815: metal ABC transporter permease [K11709]
- HGD80_03805: metal ABC transporter ATP-binding protein [K11710; EC 7.2.2.5]
- HGD80_03270: energy-coupling factor transporter transmembrane protein EcfT [K16785]
- HGD80_04455: energy-coupling factor transporter transmembrane protein EcfT [K16785]
- HGD80_04445: ATP-binding cassette domain-containing protein [K16786; EC 7.-.-.-]
- HGD80_04450: energy-coupling factor transporter ATPase [K16787; EC 7.-.-.-]
- HGD80_02485: ABC transporter ATP-binding protein [K18887]
- HGD80_02480: ABC transporter ATP-binding protein [K18888]

Name of this pathway: ABC transporters - Paulownia witches'-broom phytoplasma
KEGG pathway pwp02010
Class: Environmental Information Processing > Membrane transport

The ATP-binding cassette (ABC) transporters form one of the largest known protein families, and are widespread in bacteria, archaea, and eukaryotes. They couple ATP hydrolysis to active transport of a wide variety of substrates such as ions, sugars, lipids, sterols, peptides, proteins, and drugs. The structure of a prokaryotic ABC transporter usually consists of three components; typically two integral membrane proteins each having six transmembrane segments, two peripheral proteins that bind and hydrolyze ATP, and a periplasmic (or lipoprotein) substrate-binding protein. Many of the genes for the three components form operons as in fact observed in many bacterial and archaeal genomes. On the other hand, in a typical eukaryotic ABC transporter, the membrane spanning protein and the ATP-binding protein are fused, forming a multi-domain protein with the membrane-spanning domain (MSD) and the nucleotide-binding domain (NBD).
